Target: Necab3
Organism: Mus musculus (translated from human by orthology)
Identifier: Q9D6J4
Protein name: N-terminal EF-hand calcium-binding protein 3

Regulation collected from pathway and interaction resources:
- Ar (Androgen receptor) regulates transcription of Necab3 [HTRIdb; PMID 20610535]
- Binding partners, no direction known: Apba2 [BioGRID, HPRD; PMID 10833507, 12780348]; Apba3 [HINT, IntAct; PMID 26948053, 33961781]; Ikbkg [InnateDB, Lit-BM-17; PMID 20098747]